# CCDC34
Organism: Homo sapiens
Evidence: text mining, prediction, high-throughput screens or automatic expansion of pathway diagrams; not curated as such by hand
Identifier: Q96HJ3
Protein name: Coiled-coil domain-containing protein 34

Text-mined or predicted regulation:
HIF1A (Hypoxia-inducible factor 1-alpha) regulates transcription of CCDC34 [HTRIdb, PAZAR, DoRothEA confidence D; PMID 19828020]
Transcription factors without a cited paper, each regulates transcription of CCDC34: CEBPA, CTCF, E2F1, EGR1, ETS1, FOS, FOXA1, GATA2, GATA3, HNF4A, MITF, RUNX1, SOX2, STAT1, TAL1, TFAP2C, ZNF263 [PAZAR, DoRothEA confidence D]; E2F4 [ENCODE-proximal, PAZAR, DoRothEA confidence D]; ZZZ3 [ENCODE-proximal]

Intercellular roles and location: intracellular